EMBL GEMs Pseudodonghicola xiamenensis DSM 18339: 4 hydroxyphenylacetate catabolism
Organism: Pseudodonghicola xiamenensis DSM 18339
8 reactions and 9 genes.
The model file names no subsystems; reactions are grouped by the subsystem or pathway that their identifiers have in BiGG, VMH, KEGG or MetaCyc, so a group may be only a fragment of its pathway.

1. 4 hydroxyphenylacetate 3 monooxygenase FADH2, EC 1.14.14.9
   FADH2 + O2 + 4-Hydroxyphenylacetate -> FAD + H2O + 3-4-Dihydroxyphenylacetate  (cytosol)
   Genes: WP_028095072.1

2. 3 4 dihydroxyphenylacetate 2 3 dioxygenase, EC 1.13.11.15
   O2 + 3-4-Dihydroxyphenylacetate -> H+ + 2-Hydroxy-5-carboxymethylmuconate-Semialdehyde  (cytosol)
   Genes: WP_028094827.1

3. 4 carboxy 2 hydroxymuconate 6 semialdehyde dehydrogenase, EC 1.2.1.60
   H2O + NAD+ + 2-Hydroxy-5-carboxymethylmuconate-Semialdehyde -> 2 H+ + NADH + 5-Carboxymethyl-2-hydroxymuconate  (cytosol)
   Genes: WP_028094826.1

4. 5 carboxymethyl 2 hydroxymuconate delta isomerase, EC 5.3.3.10
   5-Carboxymethyl-2-hydroxymuconate -> 5-Carboxy-2-oxohept-3-enedioate  (cytosol)
   Genes: WP_028094825.1

5. 5 carboxy 2 oxohept 3 enedioate decarboxylation
   H+ + 5-Carboxy-2-oxohept-3-enedioate -> CO2 + 2-Hydroxyhepta-2-4-dienedioate  (cytosol)
   Genes: WP_028094735.1

6. 2hh24dd hydratase
   H2O + 2-Hydroxyhepta-2-4-dienedioate -> 4-Hydroxy-2-ketopimelate  (cytosol)
   Genes: WP_028094831.1

7. 4h2kpi Lyase, EC 4.1.2.52
   4-Hydroxy-2-ketopimelate -> Pyruvate + Succinic semialdehyde  (cytosol)
   Genes: WP_028094832.1

8. 4 hydroxyphenylacetate 3 monooxygenase nadh, EC 1.14.14.9
   H+ + NADH + O2 + 4-Hydroxyphenylacetate -> H2O + NAD+ + 3-4-Dihydroxyphenylacetate  (cytosol)
   Genes: WP_028095072.1 or WP_035366167.1 or WP_084437147.1

Genes: WP_028094831.1, WP_028094832.1, WP_028095072.1, WP_028094826.1, WP_028094825.1, WP_028094827.1, WP_035366167.1, WP_084437147.1, WP_028094735.1